Organism: Lupinus albus
Source: MapMan bin assignment (PLAZA 5.0)

Oxygenase (3):
Lalb_Chr14g0375251, Lalb_Chr04g0263021, Lalb_Chr24g0393971

Kinase (1):
Lalb_Chr06g0176621

Multifunctional pyrophosphorylase (1):
Lalb_Chr23g0271201

MapMan bin: Carbohydrate metabolism > nucleotide sugar biosynthesis > UDP-D-glucuronic acid biosynthesis > myo-inositol oxidation pathway (MIOP)
Identifier: 3.13.3.2
Parent bin: Carbohydrate metabolism > nucleotide sugar biosynthesis > UDP-D-glucuronic acid biosynthesis
Child terms with annotated genes: Carbohydrate metabolism > nucleotide sugar biosynthesis > UDP-D-glucuronic acid biosynthesis > myo-inositol oxidation pathway (MIOP) > myo-inositol oxygenase (3); Carbohydrate metabolism > nucleotide sugar biosynthesis > UDP-D-glucuronic acid biosynthesis > myo-inositol oxidation pathway (MIOP) > D-glucuronic acid kinase (1); Carbohydrate metabolism > nucleotide sugar biosynthesis > UDP-D-glucuronic acid biosynthesis > myo-inositol oxidation pathway (MIOP) > multifunctional UDP-monosaccharide pyrophosphorylase (1)
